choline biosynthesis I

Organism: Cucumis sativus
Source: CucumberCyc enzyme list, placed on PMN pathways by enzyme name (computationally predicted pathway/genome database)

Reaction steps:
1. H+ + L-serine => ethanolamine + CO2 (EC 4.1.1; RXN-5641)
   no enzyme is linked to this step in the database
2. ethanolamine + ATP => H+ + O-phosphoethanolamine + ADP (EC 2.7.1.82; ETHANOLAMINE-KINASE-RXN)
   enzyme: ethanolamine kinase, encoded by Cucsa.307770, Cucsa.079750, Cucsa.365770
3. S-adenosyl-L-methionine + O-phosphoethanolamine => H+ + S-adenosyl-L-homocysteine + N-methylethanolamine phosphate (EC 2.1.1.103; 2.1.1.103-RXN)
   enzyme: phosphoethanolamine N-methyltransferase, encoded by Cucsa.121920, Cucsa.136210, Cucsa.383570, Cucsa.165030, Cucsa.011130, Cucsa.111530, Cucsa.111540
4. S-adenosyl-L-methionine + N-methylethanolamine phosphate => H+ + N-dimethylethanolamine phosphate + S-adenosyl-L-homocysteine (EC 2.1.1.103; RXN-5642)
   no enzyme is linked to this step in the database
5. S-adenosyl-L-methionine + N-dimethylethanolamine phosphate => H+ + phosphocholine + S-adenosyl-L-homocysteine (EC 2.1.1.103; RXN-5643)
   no enzyme is linked to this step in the database
6. phosphocholine + H2O => choline + phosphate (EC 3.1.3.75; RXN-5647; location: periplasm (sensu Gram-negative Bacteria))
   enzyme: phosphocholine phosphatase, encoded by Cucsa.360660

Genes (11): Cucsa.307770, Cucsa.079750, Cucsa.365770, Cucsa.121920, Cucsa.136210, Cucsa.383570, Cucsa.165030, Cucsa.011130, Cucsa.111530, Cucsa.111540, Cucsa.360660

Identifier: PWY-3385
Pathway class: Choline Biosynthesis
Part of: superpathway of choline biosynthesis
Linked pathways: phosphocholine -> choline biosynthesis III; choline -> glycine betaine biosynthesis III (plants)
Evidence in the reference record: computational
References: PMID 7748903

Summary (from the reference record of this pathway):
General information: Choline is a fundamental metabolite in plants because of its contribution to the synthesis of the membrane phospholipid phosphatidylcholine, which accounts for 40 to 60% of lipids in non-plastid plant membranes [PMID 12215503]. Choline is also a precursor for the formation of glycine betaine (glycine betaine biosynthesis III (plants)) in certain plants such as spinach, where this osmoprotectant is accumulated and confers also tolerance to salinity, drought, and other environmental stresses. In addition choline has been recognized as an essential nutrient for humans [PMID 11481443]. The choline biosynthetic pathway enables plants to decouple choline synthesis from lipid metabolism (Kennedy pathway - diacylglycerol and triacylglycerol biosynthesis) and provides them with the metabolic flexibility to adapt to environmental conditions where large and variable amounts of choline are beneficial for survival [PMID 11461929]. Pathway information: The first step in choline biosynthesis is the direct decarboxylation of serine to ethanolamine [PMID 11461929], which is catalyzed by a serine decarboxylase unique to plants [PMID 14634155]. Ethanolamine is widely recognized as the entrance compound to choline biosynthesis. The synthesis of choline from ethanolamine may take place at three parallel pathways, where three consecutive N-methylation steps are carried out either on free bases, phospho-bases, or phosphatidyl-bases [PMID 11481443]. Although choline biosynthesis accommodates different pathways in plants, most of them share the enzymatic step forming phosphoethanolamine. The N-methylation, catalyzed by the phosphoethanolamine N-methyltransferase (PEAMT), is considered to be the committing step exerting a major control over flux throughout the pathway. It has been demonstrated that the PEAMT of spinach catalyzes all three N-methylations necessary to yield phosphocholine. The confirmed intermediates of this pathway have been determined as monomethyl- and dimethylphosphoethanolamine [PMID 10799484]. However, Weretilnyk and coworkers [PMID 12228655] argued that the N-methylation of those three steps may be exercised by two different enzymes as they found a different behavior of the enzyme(s) in response to different light settings. The pathway displayed (methylation pathway) represents the main biosynthetic route as found in the chenopods family. The N-methylation may also occur species-specific on the free-base level or the phosphatidyl-base level as shown for soybean, castor bean and barley. Consequently, it has been assumed that the reactions embedded in the nucleotide and methylation pathways may be two characteristics of one overall phosphoaminoalcohol pathway for the formation of phosphatidylcholine in plants. The further metabolic fate of phosphocholine is also species-specific. Phosphocholine can either be directly dephosphorylated to release choline as observed in spinach [PMID 12232019] or incorporated into phosphatidylcholine with the subsequent release of choline, as in tobacco [PMID 10806254]. It has also been suggested that the hydrolization of sinapine yielding sinapic acid and cholin (sinapate ester biosynthesis) may contribute to the content of free choline in plants. The biosynthesis of choline appears to be regulated by a feedback response of phosphocholine inhibiting its own synthesis by decreasing N-methyltransferase (PEAMT) activities involved in the pathway [PMID 10799484]. Pre-growth of carrot and soybean suspension cells as well as Lemna paucicostata in choline enriched culture medium caused a significant decrease of methylated derivatives of phosphoethanolamine. In contrast, the activity of PEAMT was considerably increased when plants were exposed to salt stress [PMID 10799484] [PMID 12232019], which is consistent with the high demand for choline as osmoprotectant precursor in such plants.
